Glycolysis in Flavonifractor plautii YL31

Genome GCF_001688625.2 (Clostridia); 11 of 18 orthologous groups present.

- Pgi, Glucose-6-phosphate isomerase (COG0166; EC 5.3.1.9): A4U99_RS01130 (WP_065533809.1, 426 aa), A4U99_RS02150 (WP_065533922.1, 443 aa)
  alpha-D-glucose 6-phosphate = beta-D-fructose 6-phosphate
- OxdD, Oxalate decarboxylase/archaeal phosphoglucose isomerase (COG2140; EC 5.3.1.9): A4U99_RS18370 (WP_065535667.1, 193 aa)
  alpha-D-glucose 6-phosphate = beta-D-fructose 6-phosphate
- PfkA, 6-phosphofructokinase, ATP- or PPi-dependent (COG0205; EC 2.7.1.11;EC 2.7.1.90): A4U99_RS01085 (WP_054339526.1, 385 aa), A4U99_RS09485 (WP_007488991.1, 327 aa), A4U99_RS09495 (WP_007488987.1, 416 aa), A4U99_RS13870 (WP_065535174.1, 422 aa)
  beta-D-fructose 6-phosphate + ATP = beta-D-fructose 1,6-bisphosphate + ADP + H(+); beta-D-fructose 6-phosphate + diphosphate = beta-D-fructose 1,6-bisphosphate + phosphate + H(+)
- RbsK, 6-phosphofructokinase, ribokinase family (COG0524; EC 2.7.1.11): A4U99_RS04500 (WP_065534164.1, 326 aa), A4U99_RS06320 (WP_065534385.1, 310 aa), A4U99_RS13750 (WP_065535161.1, 316 aa), A4U99_RS15120 (WP_065535320.1, 366 aa), A4U99_RS16085 (WP_065535429.1, 341 aa)
  beta-D-fructose 6-phosphate + ATP = beta-D-fructose 1,6-bisphosphate + ADP + H(+)
- Fba, Fructose bisphosphate aldolase, class II (COG0191; EC 4.1.2.13): A4U99_RS01125 (WP_065533808.1, 384 aa), A4U99_RS09500 (WP_065534721.1, 322 aa), A4U99_RS12365 (WP_044942948.1, 290 aa)
  beta-D-fructose 1,6-bisphosphate = D-glyceraldehyde 3-phosphate + dihydroxyacetone phosphate
- TpiA, Triosephosphate isomerase (COG0149; EC 5.3.1.1): A4U99_RS01135 (WP_065533810.1, 278 aa), A4U99_RS02080 (WP_044941117.1, 257 aa)
  D-glyceraldehyde 3-phosphate = dihydroxyacetone phosphate
- GapA, Glyceraldehyde-3-phosphate dehydrogenase (COG0057; EC 1.2.1.12): A4U99_RS03740 (WP_009261245.1, 337 aa)
  D-glyceraldehyde 3-phosphate + phosphate + NAD(+) = (2R)-3-phospho-glyceroyl phosphate + NADH + H(+)
- Pgk, 3-phosphoglycerate kinase (COG0126; EC 2.7.2.3): A4U99_RS02075 (WP_065533915.1, 397 aa)
  (2R)-3-phosphoglycerate + ATP = (2R)-3-phospho-glyceroyl phosphate + ADP
- GpmI, Phosphoglycerate mutase, BPG-independent (COG0696; EC 5.4.2.12): A4U99_RS02085 (WP_021633322.1, 506 aa)
  (2R)-2-phosphoglycerate = (2R)-3-phosphoglycerate
- Eno, Enolase (COG0148; EC 4.2.1.11): A4U99_RS02095 (WP_065533916.1, 433 aa)
  (2R)-2-phosphoglycerate = phosphoenolpyruvate + H2O
- PykF, Pyruvate kinase (COG0469; EC 2.7.1.40): A4U99_RS02255 (WP_007488919.1, 478 aa)
  pyruvate + ATP = phosphoenolpyruvate + ADP + H(+)
Not found in this genome: Glk (COG0837), Hxk (COG5026), Pfk2 (COG4809), Fba1 (COG3588), FbaB (COG1830), GpmA (COG0588), ApgM (COG3635)
